Vesicle trafficking > post-Golgi trafficking > target membrane fusion > membrane fusion complexes > R-type SNARE longin components
Cucumis sativus L., MapMan bin assignment (PLAZA 5.0)

Identifier: 22.3.5.1.5
Parent bin: Vesicle trafficking > post-Golgi trafficking > target membrane fusion > membrane fusion complexes
Child terms with annotated genes: Vesicle trafficking > post-Golgi trafficking > target membrane fusion > membrane fusion complexes > R-type SNARE longin components > VAMP7-group component (9); Vesicle trafficking > post-Golgi trafficking > target membrane fusion > membrane fusion complexes > R-type SNARE longin components > YKT6-group component (1); Vesicle trafficking > post-Golgi trafficking > target membrane fusion > membrane fusion complexes > R-type SNARE longin components > SEC22-group component (2)

Vesicle trafficking > post-Golgi trafficking > target membrane fusion > membrane fusion complexes > R-type SNARE longin components > VAMP7-group component (9):
CsaV3_6G038420 CsaV3_2G011400 CsaV3_6G017210 CsaV3_1G027860 CsaV3_1G046540 CsaV3_6G004270 CsaV3_3G011160 CsaV3_3G028850 CsaV3_3G046300

Vesicle trafficking > post-Golgi trafficking > target membrane fusion > membrane fusion complexes > R-type SNARE longin components > YKT6-group component (1):
CsaV3_1G028720

Vesicle trafficking > post-Golgi trafficking > target membrane fusion > membrane fusion complexes > R-type SNARE longin components > SEC22-group component (2):
- CsaV3_3G017070
- CsaV3_7G034220
